Glutamine biosynthesis in Pelagibacterium halotolerans B2

Genome GCF_000230555.1 (Alphaproteobacteria); 2 of 6 orthologous groups present.

- GlnA, Glutamine synthetase (COG0174; EC 6.3.1.2): KKY_RS07335 (WP_014130681.1, 469 aa)
- GltD, NADPH-dependent glutamate synthase small chain (COG0493; EC 1.4.1.13): KKY_RS13225 (WP_014131868.1, 474 aa)
Not found in this genome: GdhA (COG0334), GltB1 (COG0067), GltB2 (COG0069), GltB3 (COG0070)
